Organism: Isobaculum melis. Proteins placed by automatic annotation (unreviewed entries).

Sub-pathway: AMP from IMP
Step 1 of 2: adenylosuccinate synthase (EC 6.3.4.4). Genes: purA (SAMN04488559_11647, A0A1H9TUG3)
  IMP + L-aspartate + GTP = N(6)-(1,2-dicarboxyethyl)-AMP + GDP + phosphate + 2 H(+) [RHEA:15753]
Step 2 of 2: adenylosuccinate lyase (EC 4.3.2.2). Genes: SAMN04488559_10234 (A0A1H9QET2)
  (2S)-2-[5-amino-1-(5-phospho-beta-D-ribosyl)imidazole-4-carboxamido]succinate = 5-amino-1-(5-phospho-beta-D-ribosyl)imidazole-4-carboxamide + fumarate [RHEA:23920]
  N(6)-(1,2-dicarboxyethyl)-AMP = fumarate + AMP [RHEA:16853]

Pathway: AMP biosynthesis via de novo pathway (purine metabolism) in Isobaculum melis.
